Organism: Prauserella flavalba. Proteins placed by automatic annotation (unreviewed entries).

Other members. Genes: BA062_08490 (A0A318LPS8)

Pathway: hopanoid biosynthesis (secondary metabolite biosynthesis) in Prauserella flavalba.
